One subsystem of EMBL GEMs Demetria terragena DSM 11295, a genome-scale metabolic model of Demetria terragena DSM 11295: 3 reactions and 1 gene.
The model file names no subsystems; reactions are grouped by the subsystem or pathway that their identifiers have in BiGG, VMH, KEGG or MetaCyc, so a group may be only a fragment of its pathway.

1. Galactose 1 phosphate uridylyltransferase, EC 2.7.7.64
   Alpha-D-Galactose 1-phosphate + H+ + UTP ⇌ Diphosphate + UDPgalactose  (cytosol)
   Genes: WP_018156984.1

2. Beta-glucuronidase (tryptophanyl)
   H2O + Tryptophanyl-beta-D-glucuronide → D-Glucuronate + H+ + L-Tryptophan  (cytosol)

3. Glucuronosyltransferase (tryptophanyl)
   L-Tryptophan + UDP-D-glucuronate ⇌ UDP + Tryptophanyl-beta-D-glucuronide  (cytosol)

Subsystem: Galactose metabolism